# Carbapenem biosynthesis - Curtobacterium poinsettiae
KEGG pathway cpon00332
Organism: Curtobacterium poinsettiae (Prokaryotes > Bacteria > Actinomycetota > Curtobacterium)
The steps and any description are KEGG's general ones. This genome's genes are matched to them by orthology.
Only part of this genome's gene assignments is listed here.
Class: Metabolism > Biosynthesis of other secondary metabolites

Carbapenems are broad-spectrum beta-lactam antibiotics, which are often considered as the antibiotics of last resort. A naturally occurring carbapenem, thienamycin, was first discovered in Streptomyces cattleya. This diagram shows how a simple carbapenem, carbapenem-3-carboxylate, is synthesized from malonyl-CoA and pyrroline-5-carboxylate. For structurally complex carbapenems, such as thienamycin, olivanic acid, epi-thienamycin and carbapenems of the OA-6129 group, uncertainty remains about the mechanism and timing for the inversion of the C-5 carbapenam bridgehead, the desaturation of the C-2/C-3 bond and the attachment of the C-2 and C-6 side chains.

Reactions
L-Glutamate => L-Glutamyl 5-phosphate. ATP + L-Glutamate <=> ADP + L-Glutamyl 5-phosphate (R00239, EC 2.7.2.11). Catalysed by glutamate 5-kinase: proB (N8D78_07725).
